Clusters of the STRING functional association network
Organism: Streptomyces uncialis

Helix_turn_helix, Lux Regulon, and Histidine kinase: OKH96635.1, OKH96636.1, OKH95630.1, OKH95803.1, OKH95804.1, OKH96728.1, OKH95981.1, OKH96202.1, OKH96773.1, OKH96441.1, OKH96824.1, OKH94532.1, OKH94069.1, OKH94303.1, OKH93416.1, OKH91942.1, OKH91943.1, OKH92086.1, OKH90787.1, OKH90788.1, OKH91310.1, OKH90874.1, OKH90875.1, OKH91096.1, OKH91097.1, OKH90383.1, OKH90384.1
Putative sensor, and Helix_turn_helix, Lux Regulon: OKH95630.1, OKH95803.1, OKH95804.1, OKH96728.1, OKH96202.1, OKH96773.1, OKH96441.1, OKH96824.1, OKH94532.1, OKH94069.1, OKH94303.1, OKH91942.1, OKH91943.1, OKH92086.1, OKH91310.1
Transcriptional regulatory protein WalR-like, and Histidine kinase: OKH95630.1, OKH96202.1, OKH96773.1, OKH96824.1, OKH94532.1, OKH91310.1
Putative sensor, and Helix_turn_helix, Lux Regulon: OKH94069.1, OKH94303.1, OKH91942.1, OKH91943.1, OKH92086.1
Histidine kinase, and Helix_turn_helix, Lux Regulon: OKH96635.1, OKH96636.1, OKH95981.1, OKH93416.1, OKH90787.1, OKH90788.1, OKH90874.1, OKH90875.1, OKH91096.1, OKH91097.1, OKH90383.1, OKH90384.1
Helix_turn_helix, Lux Regulon, and Histidine kinase: OKH96635.1, OKH96636.1, OKH95981.1, OKH93416.1, OKH90787.1, OKH90788.1
Oxygen binding, and Helix_turn_helix, Lux Regulon: OKH95514.1, OKH96789.1, OKH94402.1, OKH95041.1, OKH94068.1, OKH94202.1, OKH88470.1
Histidine kinase, and Helix_turn_helix, Lux Regulon: OKH93773.1, OKH93531.1, OKH92390.1, OKH92252.1, OKH90507.1, OKH90364.1
Mixed, incl. Signal transduction histidine kinase, ChrS, and ABC-2 transporter: OKH94650.1, OKH95226.1, OKH94651.1, OKH94652.1, OKH95287.1, OKH94932.1, OKH94933.1, OKH95288.1
Chorismate biosynthetic process: aroA, aroB, aroK, aroC-2, OKH92499.1
Cation/H+ exchanger, and TrkA-C domain: OKH95211.1, OKH94605.1, OKH94606.1, OKH94607.1, OKH91054.1
Mixed, incl. ABC-2 family transporter protein, and Histidine kinase: OKH90637.1, OKH90756.1, OKH90638.1, OKH90757.1, OKH90639.1
Mixed, incl. Queuosine metabolic process, and Transglycosylase SLT domain: OKH92823.1, OKH93170.1, OKH92824.1, OKH92825.1, OKH92826.1, OKH92827.1
Mixed, incl. PspC domain, and PspA/IM30: OKH96104.1, OKH96287.1, OKH96309.1, OKH96455.1, OKH96456.1, OKH96457.1, OKH95029.1, OKH93078.1, OKH91813.1, OKH91814.1, OKH92072.1, OKH91815.1
PspA/IM30, and PspC domain: OKH96287.1, OKH96309.1, OKH93078.1, OKH91814.1, OKH92072.1
Mostly uncharacterized, incl. Arc-type ribbon-helix-helix, and Toluene degradation: OKH94685.1, OKH94686.1, OKH95238.1, OKH94687.1, OKH95239.1, OKH95240.1, OKH94689.1, OKH94690.1, OKH94691.1, OKH95241.1, OKH94692.1
Mixed, incl. Arc-type ribbon-helix-helix, and Histidine kinase: OKH94685.1, OKH94686.1, OKH95238.1, OKH94687.1, OKH95239.1, OKH95240.1
Mixed, incl. Toluene degradation, and Ribulose-phosphate binding barrel: OKH94689.1, OKH94690.1, OKH94691.1, OKH95241.1, OKH94692.1
Mixed, incl. tRNA (m1A) methyltransferase complex, and PD-(D/E)XK nuclease superfamily: OKH92646.1, OKH92647.1, OKH92648.1, OKH92649.1, OKH92650.1
Mixed, incl. Domain of unknown function DUF5753, and S-adenosyl methyltransferase: OKH95403.1, OKH95578.1, OKH95586.1, OKH95610.1, OKH95763.1, OKH95764.1, OKH95871.1, OKH95872.1, OKH95878.1, OKH96694.1, OKH95920.1, OKH96403.1, OKH96825.1, OKH96488.1, OKH94391.1, OKH94392.1, OKH94760.1, OKH95254.1, OKH94785.1, OKH94786.1, OKH94249.1, OKH93500.1, OKH93762.1, OKH93766.1, OKH93514.1, OKH93680.1, OKH93194.1, OKH92944.1, OKH92945.1, OKH92947.1, OKH92784.1, OKH92220.1, OKH91795.1, OKH91818.1, OKH91999.1, OKH92000.1, OKH92033.1, OKH92034.1, OKH92035.1, OKH91434.1, OKH90806.1, OKH90810.1, OKH90811.1, OKH91343.1, OKH91344.1, OKH90940.1, OKH91124.1, OKH91143.1, OKH90623.1, OKH90624.1, OKH90406.1, OKH90520.1, OKH90455.1, OKH88502.1
Mixed, incl. Domain of unknown function DUF5753, and S-adenosyl methyltransferase: OKH95403.1, OKH95578.1, OKH95586.1, OKH95610.1, OKH95763.1, OKH95764.1, OKH95871.1, OKH95872.1, OKH95878.1, OKH96694.1, OKH95920.1, OKH96403.1, OKH96825.1, OKH94391.1, OKH94392.1, OKH94760.1, OKH95254.1, OKH94785.1, OKH94786.1, OKH94249.1, OKH93500.1, OKH93762.1, OKH93766.1, OKH93514.1, OKH93680.1, OKH93194.1, OKH92944.1, OKH92945.1, OKH92947.1, OKH92784.1, OKH92220.1, OKH91795.1, OKH91818.1, OKH91999.1, OKH92000.1, OKH91434.1, OKH90806.1, OKH90810.1, OKH90811.1, OKH91343.1, OKH91344.1, OKH90940.1, OKH91124.1, OKH91143.1, OKH90406.1, OKH90520.1, OKH90455.1, OKH88502.1
Domain of unknown function DUF5753, and S-adenosyl methyltransferase: OKH95403.1, OKH95578.1, OKH95586.1, OKH95610.1, OKH95878.1, OKH96694.1, OKH95920.1, OKH96403.1, OKH94391.1, OKH94392.1, OKH94760.1, OKH95254.1, OKH94785.1, OKH94786.1, OKH94249.1, OKH93514.1, OKH93680.1, OKH93194.1, OKH92944.1, OKH92945.1, OKH92947.1, OKH92784.1, OKH92220.1, OKH91795.1, OKH91818.1, OKH91999.1, OKH92000.1, OKH91343.1, OKH91344.1, OKH90940.1, OKH91143.1, OKH90406.1, OKH90520.1, OKH90455.1, OKH88502.1
Domain of unknown function DUF5753, and S-adenosyl methyltransferase: OKH95403.1, OKH95578.1, OKH95586.1, OKH95610.1, OKH95878.1, OKH96694.1, OKH95920.1, OKH96403.1, OKH94391.1, OKH94392.1, OKH94760.1, OKH95254.1, OKH94785.1, OKH94786.1, OKH94249.1, OKH93514.1, OKH93680.1, OKH93194.1, OKH92784.1, OKH92220.1, OKH91795.1, OKH91818.1, OKH91999.1, OKH92000.1, OKH91143.1, OKH90406.1, OKH90520.1, OKH90455.1, OKH88502.1
S-adenosyl methyltransferase, and Domain of unknown function DUF5753: OKH95403.1, OKH95878.1, OKH96694.1, OKH95920.1, OKH94391.1, OKH94392.1, OKH94760.1, OKH95254.1, OKH94785.1, OKH94786.1, OKH94249.1, OKH93514.1, OKH93680.1, OKH93194.1, OKH92784.1, OKH92220.1, OKH91795.1, OKH91818.1, OKH91999.1, OKH92000.1, OKH90406.1, OKH90520.1, OKH90455.1, OKH88502.1
S-adenosyl methyltransferase, and Domain of unknown function DUF5753: OKH95403.1, OKH95878.1, OKH96694.1, OKH95920.1, OKH94391.1, OKH94392.1, OKH94760.1, OKH95254.1, OKH94785.1, OKH94786.1, OKH94249.1, OKH92784.1, OKH92220.1, OKH91795.1, OKH91818.1, OKH90406.1, OKH90520.1, OKH90455.1, OKH88502.1
Histidine biosynthetic process, and Lon protease, N-terminal domain: OKH96407.1, pat, OKH94924.1, pat-2, hisI, hisF, OKH92986.1, priA, hisH, OKH92989.1, hisB, hisC, hisD, OKH93208.1, OKH92993.1, OKH93209.1, OKH92994.1, hisG, hisE
Mixed, incl. Regulation of secretion, and S-adenosyl methyltransferase: OKH94391.1, OKH94392.1, OKH95254.1, OKH94785.1, OKH94786.1, OKH92220.1, OKH91795.1, OKH90406.1, OKH90520.1, OKH90455.1, OKH88502.1
Mixed, incl. Regulation of secretion, and S-adenosyl methyltransferase: OKH95254.1, OKH94785.1, OKH94786.1, OKH91795.1, OKH90455.1
Histidine biosynthesis: pat, hisI, hisF, priA, hisH, hisB, hisC, hisD, hisG, hisE
Domain of unknown function DUF5753: OKH95578.1, OKH95586.1, OKH95610.1, OKH96403.1, OKH91143.1
Histidine biosynthesis: hisF, hisH, hisB, hisC, hisD
Sporulation: OKH95871.1, OKH95872.1, OKH93500.1, OKH93762.1, OKH93766.1, OKH90806.1, OKH91124.1
Domain of unknown function DUF397, and Domain of unknown function DUF5753: OKH96488.1, OKH92033.1, OKH92034.1, OKH92035.1, OKH90623.1, OKH90624.1
Mixed, incl. GPN-loop GTPase, and Protein of unknown function DUF742: OKH95442.1, OKH95443.1, OKH95444.1, OKH95445.1, OKH96604.1, OKH95449.1, OKH95450.1, OKH96829.1, OKH96830.1, OKH96465.1, OKH93714.1, OKH93360.1, OKH93361.1, OKH93362.1, OKH93715.1, OKH93716.1, OKH93363.1, OKH92414.1, OKH92416.1, OKH92417.1, OKH92418.1, OKH92630.1, OKH92631.1, OKH92632.1, OKH92633.1, OKH92159.1, OKH91584.1, OKH91585.1, OKH91734.1, OKH91586.1, OKH91587.1, OKH91588.1, OKH91589.1, OKH91590.1
Mixed, incl. GPN-loop GTPase, and Protein of unknown function DUF742: OKH96829.1, OKH96830.1, OKH96465.1, OKH93714.1, OKH93360.1, OKH93361.1, OKH93362.1, OKH93715.1, OKH93716.1, OKH93363.1, OKH92414.1, OKH92416.1, OKH92417.1, OKH92418.1, OKH92630.1, OKH92631.1, OKH92632.1, OKH92633.1, OKH92159.1, OKH91584.1, OKH91585.1, OKH91734.1, OKH91586.1, OKH91587.1, OKH91588.1, OKH91589.1, OKH91590.1
Mixed, incl. Nitrate and nitrite sensing, and GPN-loop GTPase: OKH96829.1, OKH96830.1, OKH96465.1, OKH92414.1, OKH92416.1, OKH92417.1, OKH92418.1, OKH92159.1, OKH91584.1, OKH91585.1, OKH91734.1, OKH91586.1, OKH91587.1, OKH91588.1, OKH91589.1, OKH91590.1
Mixed, incl. Peptidase inhibitor activity, and Histidine phosphotransfer kinase activity: OKH91584.1, OKH91585.1, OKH91734.1, OKH91586.1, OKH91587.1, OKH91588.1, OKH91589.1, OKH91590.1
Mixed, incl. Histidine phosphotransfer kinase activity, and Enoyl-CoA hydratase/isomerase, conserved site: OKH93714.1, OKH93360.1, OKH93361.1, OKH93362.1, OKH93716.1, OKH93363.1
Mixed, incl. YjbR, and GPN-loop GTPase: OKH95442.1, OKH95443.1, OKH95444.1, OKH95445.1, OKH96604.1, OKH95449.1, OKH95450.1
Domain of unknown function DUF397, and Domain of unknown function DUF5753: OKH90948.1, OKH90949.1, OKH90950.1, OKH90951.1, OKH90952.1
